# Amino acid metabolism > biosynthesis > glutamate family > glutamate-derived amino acids > ornithine > N2-acetylornithine aminotransferase

Organism: Petunia axillaris
Source: MapMan bin assignment (PLAZA 5.0)

Genes assigned to this bin (1):
- Peaxi162Scf00108g01311

Identifier: 4.1.1.1.1.4
Parent bin: Amino acid metabolism > biosynthesis > glutamate family > glutamate-derived amino acids > ornithine
